Regulon: LOC105177634 targets
Species: Sesamum indicum
Database: PlantRegMap
Product: NAC domain-containing protein 30
Method: promoter motif matches that lie in conserved elements or pass the FunTFBS conservation filter

Targets with a functional binding site (FunTFBS) (2):
LOC105158258, LOC105171492

Targets with a motif in a conserved element (37):
LOC105155848, LOC105156368, LOC105157185, LOC105157370, LOC105157658, LOC105157692, LOC105159114, LOC105159137, LOC105159138, LOC105159692, LOC105160366, LOC105160634, LOC105160847, LOC105163234, LOC105163353, LOC105164450, LOC105165151, LOC105166402, LOC105166803, LOC105168383, LOC105170627, LOC105171243, LOC105171410, LOC105174506, LOC105174653,
LOC105175049, LOC105176203, LOC105176725, LOC105177132, LOC105177281, LOC105177682, psaJ, tRNA-Pro, TRNAF-GAA, TRNAP-UGG, TRNAV-AAC, TRNAW-CCA
